Glycolysis in Methanomassiliicoccaceae archaeon DOK

Genome GCA_009911715.1 (Thermoplasmatota); 9 of 18 orthologous groups present.

- Pgi, Glucose-6-phosphate isomerase (COG0166; EC 5.3.1.9): JS82_09450 (QHK18307.1, 335 aa)
  alpha-D-glucose 6-phosphate = beta-D-fructose 6-phosphate
- RbsK, 6-phosphofructokinase, ribokinase family (COG0524; EC 2.7.1.11): JS82_00255 (QHK18331.1, 306 aa)
  beta-D-fructose 6-phosphate + ATP = beta-D-fructose 1,6-bisphosphate + ADP + H(+)
- FbaB, Fructose bisphosphate aldolase, class IA (COG1830; EC 4.1.2.13): JS82_07535 (QHK17965.1, 264 aa)
  beta-D-fructose 1,6-bisphosphate = D-glyceraldehyde 3-phosphate + dihydroxyacetone phosphate
- TpiA, Triosephosphate isomerase (COG0149; EC 5.3.1.1): JS82_04275 (QHK18403.1, 217 aa)
  D-glyceraldehyde 3-phosphate = dihydroxyacetone phosphate
- GapA, Glyceraldehyde-3-phosphate dehydrogenase (COG0057; EC 1.2.1.12): JS82_08515 (QHK18143.1, 340 aa)
  D-glyceraldehyde 3-phosphate + phosphate + NAD(+) = (2R)-3-phospho-glyceroyl phosphate + NADH + H(+)
- Pgk, 3-phosphoglycerate kinase (COG0126; EC 2.7.2.3): JS82_08510 (QHK18142.1, 411 aa)
  (2R)-3-phosphoglycerate + ATP = (2R)-3-phospho-glyceroyl phosphate + ADP
- GpmA, Phosphoglycerate mutase, BPG-dependent (COG0588; EC 5.4.2.11): JS82_04295 (QHK18405.1, 247 aa)
  (2R)-2-phosphoglycerate = (2R)-3-phosphoglycerate
- ApgM, Phosphoglycerate mutase, BPG-independent, archaeal type (COG3635; EC 5.4.2.12): JS82_02680 (QHK18368.1, 299 aa), JS82_05360 (QHK17559.1, 411 aa)
  (2R)-2-phosphoglycerate = (2R)-3-phosphoglycerate
- Eno, Enolase (COG0148; EC 4.2.1.11): JS82_02850 (QHK17115.1, 421 aa)
  (2R)-2-phosphoglycerate = phosphoenolpyruvate + H2O
Not found in this genome: Glk (COG0837), Hxk (COG5026), OxdD (COG2140), PfkA (COG0205), Pfk2 (COG4809), Fba (COG0191), Fba1 (COG3588), GpmI (COG0696), PykF (COG0469)
